A KEGG organism pathway
Organism: Lactobacillus amylovorus 30SC (Prokaryotes > Bacteria > Bacilli > Lactobacillus)
Genes are placed on KEGG's reference pathway by orthology. The organism may not use every step.

Interactions and regulation (reference wiring, genes placed by orthology)
- LAC30SC_09815 [agrC] activates LAC30SC_09810 [agrA] by phosphorylation.
- LAC30SC_09810 [agrA] induces expression of LAC30SC_09810 [agrA] and LAC30SC_09815 [agrC].
- LAC30SC_09810 [agrA] induces expression of LAC30SC_09745 [blpA] and LAC30SC_09740 [blpB].
- LAC30SC_05445 [luxS] is linked to R-THMF (relation type not given).

Genes
- LAC30SC_05445: S-ribosylhomocysteinase [K07173; EC 4.4.1.21]
- LAC30SC_00245: glutamate/gamma-aminobutyrate antiporter [K20265]
- LAC30SC_09815: histidine kinase [K07706; EC 2.7.13.3]
- LAC30SC_09810: response regulator [K07707]
- LAC30SC_00940: oligopeptide ABC transporter, substrate binding protein [K15580]
- LAC30SC_00945: peptide binding protein [K15580]
- LAC30SC_09025: oligopeptide ABC transporter substrate binding protein [K15580]
- LAC30SC_10540: oligopeptide ABC transporter substrate binding protein [K15580]
- LAC30SC_00955: oligopeptide ABC transporter, permease protein [K15581]
- LAC30SC_00960: peptide/nickel transport system permease protein [K15582]
- LAC30SC_00965: ATP binding protein [K15583]
- LAC30SC_00970: ABC-type oligopeptide transport system, ATPase component [K10823]
- LAC30SC_09745: ABC transporter [K20344]
- LAC30SC_09740: gassericin K7 B accessory protein [K20345]
- LAC30SC_07285: oligopeptide ABC trasporter substrate binding protein [K02035]
- LAC30SC_07290: oligopeptide ABC transporter substrate [K02035]
- LAC30SC_07850: oligopeptide ABC trasporter substrate binding protein [K02035]
- LAC30SC_07300: oligopeptide transport protein [K02033]
- LAC30SC_07295: oligopeptide ABC transporter, permease protein [K02034]
- LAC30SC_07310: oligopeptide ABC transporter [K02031]
- LAC30SC_07305: oligopeptide ABC transporter ATP-binding protein [K02032]
- LAC30SC_08260: hypothetical protein [K03217]
- LAC30SC_10680: stage III sporulation protein J [K03217]
- secE (LAC30SC_01765): preprotein translocase subunit SecE [K03073]
- secG (LAC30SC_02310): preprotein translocase subunit SecG [K03075]
- secY (LAC30SC_01525): preprotein translocase subunit SecY [K03076]
- LAC30SC_02095: preprotein translocase subunit YajC [K03210]
- secA (LAC30SC_03365): preprotein translocase subunit SecA [K03070; EC 7.4.2.8]
- LAC30SC_07270: signal recognition particle-docking protein FtsY [K03110]
- LAC30SC_07240: signal recognition particle protein [K03106; EC 3.6.5.4]

Name of this pathway: Quorum sensing - Lactobacillus amylovorus 30SC
KEGG pathway lai02024
Class: Cellular Processes > Cellular community - prokaryotes
